Organism: Terribacillus aidingensis. Proteins placed by automatic annotation (unreviewed entries).

Sub-pathway: L-isoleucine from 2-oxobutanoate
Step 1 of 4: acetolactate synthase (EC 2.2.1.6). Genes: SAMN05421503_2165 (A0A285NWQ7), SAMN05421503_2166 (A0A285NY18)
  2 pyruvate + H(+) = (2S)-2-acetolactate + CO2 [RHEA:25249]
Step 2 of 4: ketol-acid reductoisomerase (NADP(+)) (EC 1.1.1.86); ketol-acid reductoisomerase [NAD(P)(+)] (EC 1.1.1.383). Genes: ilvC (SAMN05421503_2167, A0A285NWT0)
  (2R)-2,3-dihydroxy-3-methylbutanoate + NADP(+) = (2S)-2-acetolactate + NADPH + H(+) [RHEA:22068]
  (2R,3R)-2,3-dihydroxy-3-methylpentanoate + NADP(+) = (S)-2-ethyl-2-hydroxy-3-oxobutanoate + NADPH + H(+) [RHEA:13493]
Step 3 of 4: dihydroxy-acid dehydratase (EC 4.2.1.9). Genes: ilvD (SAMN05421503_2164, A0A285NWR9)
  (2R)-2,3-dihydroxy-3-methylbutanoate = 3-methyl-2-oxobutanoate + H2O [RHEA:24809]
  (2R,3R)-2,3-dihydroxy-3-methylpentanoate = (S)-3-methyl-2-oxopentanoate + H2O [RHEA:27694]
Step 4 of 4: branched-chain-amino-acid transaminase (EC 2.6.1.42). Genes: SAMN05421503_1601 (A0A285NL08)
  L-isoleucine + 2-oxoglutarate = (S)-3-methyl-2-oxopentanoate + L-glutamate [RHEA:24801]
  L-valine + 2-oxoglutarate = 3-methyl-2-oxobutanoate + L-glutamate [RHEA:24813]
  L-leucine + 2-oxoglutarate = 4-methyl-2-oxopentanoate + L-glutamate [RHEA:18321]

Pathway: L-isoleucine biosynthesis (amino-acid biosynthesis) in Terribacillus aidingensis.
